L-leucine biosynthesis in Rhizopus stolonifer

Class: Amino-acid biosynthesis. Proteins placed by automatic annotation (unreviewed entries).

Sub-pathway: L-leucine from 3-methyl-2-oxobutanoate
Step 2 of 4: 3-isopropylmalate dehydratase (EC 4.2.1.33). Genes: LEU1_1 (CU098_000141, A0A367ILG7), LEU1_2 (CU098_006147, A0A367K679), LEU1_3 (CU098_007430, A0A367KIC1)
  (2R,3S)-3-isopropylmalate = (2S)-2-isopropylmalate [RHEA:32287]
